# Biotin metabolism - Leptolyngbya sp. NIES-3755
KEGG pathway len00780
Organism: Leptolyngbya sp. NIES-3755 (Prokaryotes > Bacteria > Cyanobacteriota > Leptolyngbya)
The steps and any description are KEGG's general ones. This genome's genes are matched to them by orthology.
Class: Metabolism > Metabolism of cofactors and vitamins

[Biotin biosynthesis, pimeloyl-ACP/CoA => biotin (module M00123, complete in this genome)]
Step 1: Pimeloyl-[acyl-carrier protein] => 8-Amino-7-oxononanoate. Pimeloyl-[acyl-carrier protein] + L-Alanine <=> 8-Amino-7-oxononanoate + Acyl-carrier protein + CO2 (R10124, EC 2.3.1.47). Catalysed by 8-amino-7-oxononanoate synthase: LEP3755_55550.
Step 2: New starting compound: Pimeloyl-CoA => 8-Amino-7-oxononanoate. Pimeloyl-CoA + L-Alanine <=> 8-Amino-7-oxononanoate + CoA + CO2 (R03210, EC 2.3.1.47). Catalysed by 8-amino-7-oxononanoate synthase: LEP3755_55550.
Step 3: 8-Amino-7-oxononanoate => 7,8-Diaminononanoate. S-Adenosyl-L-methionine + 8-Amino-7-oxononanoate <=> S-Adenosyl-4-methylthio-2-oxobutanoate + 7,8-Diaminononanoate (R03231, EC 2.6.1.62). Catalysed by adenosylmethionine---8-amino-7-oxononanoate aminotransferase: LEP3755_07360.
Step 4: 7,8-Diaminononanoate => Dethiobiotin. ATP + 7,8-Diaminononanoate + CO2 <=> ADP + Orthophosphate + Dethiobiotin (R03182, EC 6.3.3.3). Catalysed by dethiobiotin synthetase: LEP3755_58370.
Step 5: Dethiobiotin => Biotin. Dethiobiotin + Sulfur donor + 2 S-Adenosyl-L-methionine + 2 e- + 2 H+ <=> Biotin + 2 L-Methionine + 2 5'-Deoxyadenosine (R01078, EC 2.8.1.6). Catalysed by biotin synthase: LEP3755_58150.

[Pimeloyl-ACP biosynthesis, BioC-BioH pathway, malonyl-ACP => pimeloyl-ACP (module M00572, partly present)]
Step 1: Malonyl-[acyl-carrier protein] => Malonyl-[acp] methyl ester. Reaction R09543. No gene is listed for this step.
Step 2: Malonyl-[acp] methyl ester => 3-Ketoglutaryl-[acp] methyl ester. Malonyl-[acp] methyl ester + Malonyl-[acyl-carrier protein] <=> 3-Ketoglutaryl-[acp] methyl ester + CO2 + Acyl-carrier protein (R10115, EC 2.3.1.179). Catalysed by 3-oxoacyl-[acyl-carrier-protein] synthase II: LEP3755_08360, LEP3755_10920.
Step 3: 3-Ketoglutaryl-[acp] methyl ester => 3-Hydroxyglutaryl-[acp] methyl ester. 3-Ketoglutaryl-[acp] methyl ester + NADPH + H+ <=> 3-Hydroxyglutaryl-[acp] methyl ester + NADP+ (R10116, EC 1.1.1.100). Catalysed by 3-oxoacyl-[acyl-carrier protein] reductase: LEP3755_13810, LEP3755_00200.
Step 4: 3-Hydroxyglutaryl-[acp] methyl ester => Enoylglutaryl-[acp] methyl ester. 3-Hydroxyglutaryl-[acp] methyl ester <=> Enoylglutaryl-[acp] methyl ester + H2O (R10117, EC 4.2.1.59). Catalysed by 3-hydroxyacyl-[acyl-carrier-protein] dehydratase: LEP3755_29850.
Step 5: Enoylglutaryl-[acp] methyl ester => Glutaryl-[acp] methyl ester. Enoylglutaryl-[acp] methyl ester + NADPH + H+ <=> Glutaryl-[acp] methyl ester + NADP+ (R10118, EC 1.3.1.10). Catalysed by enoyl-[acyl-carrier protein] reductase I: LEP3755_58220.
Step 6: Glutaryl-[acp] methyl ester => 3-Ketopimeloyl-[acp] methyl ester. Glutaryl-[acp] methyl ester + Malonyl-[acyl-carrier protein] <=> 3-Ketopimeloyl-[acp] methyl ester + CO2 + Acyl-carrier protein (R10119, EC 2.3.1.179). Catalysed by 3-oxoacyl-[acyl-carrier-protein] synthase II: LEP3755_08360, LEP3755_10920.
Step 7: 3-Ketopimeloyl-[acp] methyl ester => 3-Hydroxypimeloyl-[acp] methyl ester. 3-Ketopimeloyl-[acp] methyl ester + NADPH + H+ <=> 3-Hydroxypimeloyl-[acp] methyl ester + NADP+ (R10120, EC 1.1.1.100). Catalysed by 3-oxoacyl-[acyl-carrier protein] reductase: LEP3755_13810, LEP3755_00200.
Step 8: 3-Hydroxypimeloyl-[acp] methyl ester => Enoylpimeloyl-[acp] methyl ester. 3-Hydroxypimeloyl-[acp] methyl ester <=> Enoylpimeloyl-[acp] methyl ester + H2O (R10121, EC 4.2.1.59). Catalysed by 3-hydroxyacyl-[acyl-carrier-protein] dehydratase: LEP3755_29850.
Step 9: Enoylpimeloyl-[acp] methyl ester => Pimeloyl-[acyl-carrier protein] methyl ester. Enoylpimeloyl-[acp] methyl ester + NADPH + H+ <=> Pimeloyl-[acyl-carrier protein] methyl ester + NADP+ (R10122, EC 1.3.1.10). Catalysed by enoyl-[acyl-carrier protein] reductase I: LEP3755_58220.
Step 10: Pimeloyl-[acyl-carrier protein] methyl ester => Pimeloyl-[acyl-carrier protein]. Reaction R09725. No gene is listed for this step.

[Further reactions]
* 8-Amino-7-(carboxyamino)nonanoate => Dethiobiotin. 8-Amino-7-(carboxyamino)nonanoate + ATP <=> Dethiobiotin + ADP + Orthophosphate (R12934, EC 6.3.3.3). Catalysed by dethiobiotin synthetase: LEP3755_58370.
* Biotin => Biotinyl-5'-AMP. ATP + Biotin <=> Diphosphate + Biotinyl-5'-AMP (R01074, EC 6.3.4.15). Catalysed by BirA family transcriptional regulator, biotin operon repressor / biotin---[acetyl-CoA-carboxylase] ligase: LEP3755_57770.
* Biotinyl-5'-AMP => Holo-[carboxylase]. Biotinyl-5'-AMP + Apo-[carboxylase] <=> AMP + Holo-[carboxylase] (R05145, EC 6.3.4.15). Catalysed by BirA family transcriptional regulator, biotin operon repressor / biotin---[acetyl-CoA-carboxylase] ligase: LEP3755_57770.

[Modules complete in this genome]
* Biotin biosynthesis, pimeloyl-ACP/CoA => biotin (M00123)
